A KEGG organism pathway
Organism: Anaerocellum diazotrophicum (Prokaryotes > Bacteria > other Bacillota > Caldicellulosiruptor)
The steps and any description are KEGG's general ones. This genome's genes are matched to them by orthology.
Only part of this genome's gene assignments is listed here.

[Genes]
- secA (CaldiYA01_04840): protein translocase subunit SecA [K03070; EC 7.4.2.8]
- secD (CaldiYA01_18290): preprotein translocase subunit SecD [K03072]
- secF (CaldiYA01_18280): preprotein translocase subunit SecF [K03074]
- secY (CaldiYA01_08140): preprotein translocase subunit SecY [K03076]
- CaldiYA01_08920: signal peptidase I [K03100; EC 3.4.21.89]
- lspA (CaldiYA01_11390): lipoprotein signal peptidase [K03101; EC 3.4.23.36]
- CaldiYA01_15350: signal recognition particle protein [K03106; EC 3.6.5.4]
- ftsY (CaldiYA01_13360): fused signal recognition particle receptor [K03110]

This pathway is Protein export - Anaerocellum diazotrophicum.
KEGG pathway cdia03060
Class: Genetic Information Processing > Folding, sorting and degradation
